MapMan bin: Protein homeostasis > ubiquitin-proteasome system > 26S proteasome > 19S regulatory particle > ATPase components > regulatory component RPT6
Species: Helianthus annuus
Database: MapMan bin assignment (PLAZA 5.0)
Identifier: 19.2.5.2.1.6
Parent bin: Protein homeostasis > ubiquitin-proteasome system > 26S proteasome > 19S regulatory particle > ATPase components

Genes assigned to this bin (3):
- HanXRQChr05g0142311
- HanXRQChr12g0356501
- HanXRQChr10g0316711
